Tetrahydrofolate biosynthesis in Clostridium cellulovorans 743B

Class: Cofactor biosynthesis. Proteins placed by automatic annotation (unreviewed entries).

Sub-pathway: 2-amino-4-hydroxy-6-hydroxymethyl-7,8-dihydropteridine diphosphate from 7,8-dihydroneopterin triphosphate
Step 4 of 4: 2-amino-4-hydroxy-6-hydroxymethyldihydropteridine diphosphokinase (EC 2.7.6.3); dihydroneopterin aldolase (EC 4.1.2.25). Genes: Clocel_1679 (D9SKC7)
  6-hydroxymethyl-7,8-dihydropterin + ATP = (7,8-dihydropterin-6-yl)methyl diphosphate + AMP + H(+) [RHEA:11412]
  7,8-dihydroneopterin = 6-hydroxymethyl-7,8-dihydropterin + glycolaldehyde [RHEA:10540]

Sub-pathway: 7,8-dihydrofolate from 2-amino-4-hydroxy-6-hydroxymethyl-7,8-dihydropteridine diphosphate and 4-aminobenzoate
Step 1 of 2: dihydropteroate synthase (EC 2.5.1.15). Genes: Clocel_1678 (D9SKC6)
  (7,8-dihydropterin-6-yl)methyl diphosphate + 4-aminobenzoate = 7,8-dihydropteroate + diphosphate [RHEA:19949]

Sub-pathway: 5,6,7,8-tetrahydrofolate from 7,8-dihydrofolate
Step 1 of 1: dihydrofolate reductase (EC 1.5.1.3). Genes: Clocel_3888 (D9SKY2), Clocel_0240 (D9SPH5)
  (6S)-5,6,7,8-tetrahydrofolate + NADP(+) = 7,8-dihydrofolate + NADPH + H(+) [RHEA:15009]
